Carbon fixation pathways in prokaryotes - Anaplasma phagocytophilum HZ
KEGG pathway aph00720
Organism: Anaplasma phagocytophilum HZ (Prokaryotes > Bacteria > Alphaproteobacteria > Anaplasma)
Projected from a reference pathway through KEGG orthologs, so not all of it need apply to this organism.
Class: Metabolism > Energy metabolism

Reductive citrate cycle (Arnon-Buchanan cycle) (module M00173, partly present)
(1) Acetyl-CoA => Pyruvate. Reaction R01196 or R10866. No gene is listed for this step.
(2) Pyruvate => Phosphoenolpyruvate. ATP + Pyruvate + Orthophosphate <=> AMP + Phosphoenolpyruvate + Diphosphate (R00206, EC 2.7.9.1). Catalysed by pyruvate, orthophosphate dikinase: ppdK (APH_0185).
(3) Phosphoenolpyruvate => Oxaloacetate. Reaction R00345. No gene is listed for this step.
(4) Oxaloacetate => (S)-Malate. (S)-Malate + NAD+ <=> Oxaloacetate + NADH + H+ (R00342, EC 1.1.1.37). Catalysed by malate dehydrogenase: mdh (APH_0629).
(5) (S)-Malate <=> Fumarate. (S)-Malate <=> Fumarate + H2O (R01082, EC 4.2.1.2). Catalysed by fumarate hydratase, class II: fumC (APH_0247).
(6) Fumarate <=> Succinate. Quinone + Succinate <=> Hydroquinone + Fumarate (R02164, EC 1.3.5.1). Catalysed by succinate dehydrogenase flavoprotein subunit: sdhA-1 (APH_0158), sdhA-2 (APH_0161); succinate dehydrogenase iron-sulfur subunit: sdhB-2 (APH_0162), sdhB-1 (APH_0159); succinate dehydrogenase cytochrome b subunit: sdhC (APH_0999); succinate dehydrogenase membrane anchor subunit: sdhD (APH_0998).
(7) Succinate => Succinyl-CoA. ATP + Succinate + CoA <=> ADP + Orthophosphate + Succinyl-CoA (R00405, EC 6.2.1.5). Catalysed by succinyl-CoA synthetase alpha subunit: sucD (APH_1053); succinyl-CoA synthetase beta subunit: sucC (APH_1052).
(8) Succinyl-CoA => 2-Oxoglutarate. Reaction R01197. No gene is listed for this step.
(9) 2-Oxoglutarate => Isocitrate. Isocitrate + NADP+ <=> 2-Oxoglutarate + CO2 + NADPH + H+ (R00267, EC 1.1.1.42). Catalysed by isocitrate dehydrogenase: APH_1166.
(10) Isocitrate => cis-Aconitate. Isocitrate <=> cis-Aconitate + H2O (R01900, EC 4.2.1.3). Catalysed by aconitate hydratase: acnA (APH_1117).
(11) cis-Aconitate => Citrate. Citrate <=> cis-Aconitate + H2O (R01325, EC 4.2.1.3). Catalysed by aconitate hydratase: acnA.
(12) Citrate => (3S)-Citryl-CoA. Reaction R01322. No gene is listed for this step.
(13) (3S)-Citryl-CoA => Oxaloacetate + Acetyl-CoA. Reaction R00354. No gene is listed for this step.

Further reactions
  10-Formyltetrahydrofolate => 5,10-Methenyltetrahydrofolate. 5,10-Methenyltetrahydrofolate + H2O <=> 10-Formyltetrahydrofolate + H+ (R01655, EC 3.5.4.9). Catalysed by methylenetetrahydrofolate dehydrogenase (NADP+) / methenyltetrahydrofolate cyclohydrolase: folD (APH_0175).
  5,10-Methenyltetrahydrofolate => 5,10-Methylenetetrahydrofolate. 5,10-Methylenetetrahydrofolate + NADP+ <=> 5,10-Methenyltetrahydrofolate + NADPH (R01220, EC 1.5.1.5). Catalysed by methylenetetrahydrofolate dehydrogenase (NADP+) / methenyltetrahydrofolate cyclohydrolase: folD.
